Organism: Medicago truncatula
Source: MapMan bin assignment (PLAZA 5.0)

Genes assigned to this bin (2):
- Medtr4g074960
- Medtr8g099410

MapMan bin: Cell wall organisation > cellulose > cellulose modification > class-C endo-1,4-beta-glucanase
Identifier: 21.1.3.2
Parent bin: Cell wall organisation > cellulose > cellulose modification
